Organism: Setaria italica
Source: SetariaCyc table of 20230103 (computationally predicted pathway/genome database)

Reaction steps:
1. a long-chain fatty acid + coenzyme A + ATP => a long-chain fatty acyl-CoA + diphosphate + AMP (EC 6.2.1.3)
   enzyme: Very long-chain acyl-CoA synthetase, encoded by Seita.5G248800, Seita.5G326700, Seita.5G272000, Seita.6G232700, Seita.7G322100, Seita.7G048000, Seita.7G289700, Seita.4G067400, Seita.3G051400, Seita.3G010200, Seita.8G028000, Seita.8G049100, Seita.8G153500, Seita.2G151800

Genes (14): Seita.5G248800, Seita.5G326700, Seita.5G272000, Seita.6G232700, Seita.7G322100, Seita.7G048000, Seita.7G289700, Seita.4G067400, Seita.3G051400, Seita.3G010200, Seita.8G028000, Seita.8G049100, Seita.8G153500, Seita.2G151800

The pathway described above is: long-chain fatty acid activation

Identifier: PWY-5143
Synonyms: long-chain acyl-CoA synthetase pathway
Pathway class: Metabolite Activation; Fatty Acid and Lipid Biosynthesis
Evidence in the reference record: experimental

Summary (from the reference record of this pathway):
Acyl-CoA synthetases (ACS) are important in intracellular movements of fatty acids. Intracellular membranes are generally barriers of acyl-CoAs, thus fatty acid transport involves the generation of free fatty acids and subsequent activation to acyl-CoAs after crossing the membrane. Acyl-CoAs are substrates for the biosynthesis of seed storage lipids, membrane lipids, wax, cutin and suberin. In plant cells, ACS activity has been detected in plastids, oil bodies, peroxisomes, mitochondria, and the ER. The Arabidopsis genome has nine functional genes encoding acyl-CoA synthetase[PMID 12177484]. Genetic and biochemical evidence have sorted physiological roles for some of them. The plastidial LACS9 contributes to the activation of de novo synthesized fatty acids during their exporting from the chloroplast[PMID 12177483]. LACS6 and LACS7 are peroxisome-localized and are involved in fatty acids beta-oxidation (fatty acid β-oxidation II (peroxisome)) in the peroxisome[PMID 12366803]. LACS2 is required for cutin biosynthesis (cutin biosynthesis). LACS2 was shown to activate the cutin monomer 16-hydroxypalmitate[PMID 14973169]. The resulted 16-hydroxypalmitoyl-CoA is a substrate for the second hydroxylation to yield another cutin monomer 10,16-dihydroxypalmitate.
